A KEGG organism pathway
Organism: Georgenia wutianyii (Prokaryotes > Bacteria > Actinomycetota > Georgenia)
The steps and any description are KEGG's general ones. This genome's genes are matched to them by orthology.
Only part of this genome's gene assignments is listed here.

## Reactions
- Urea => CO2. Urea + H2O <=> CO2 + 2 Ammonia (R00131, EC 3.5.1.5). Catalysed by urease subunit alpha: ureC (FE251_07765); urease subunit beta: FE251_07770; urease subunit gamma: FE251_07780.
- Urea => HCO3-. Urea + 2 H2O <=> HCO3- + 2 Ammonia (R13420, EC 3.5.1.5). Catalysed by urease subunit alpha: ureC; urease subunit beta: FE251_07770; urease subunit gamma: FE251_07780.

The pathway described above: Atrazine degradation - Georgenia wutianyii
KEGG pathway gez00791
Class: Metabolism > Xenobiotics biodegradation and metabolism
